MapMan bin: Protein modification > phosphorylation > CAMK protein kinase superfamily > SNF1-related SnRK1 kinase complex
Species: Oryza alta
Database: MapMan bin assignment (PLAZA 5.0)
Identifier: 18.4.5.1
Parent bin: Protein modification > phosphorylation > CAMK protein kinase superfamily
Child terms with annotated genes: Protein modification > phosphorylation > CAMK protein kinase superfamily > SNF1-related SnRK1 kinase complex > catalytic subunit alpha (5); Protein modification > phosphorylation > CAMK protein kinase superfamily > SNF1-related SnRK1 kinase complex > regulatory subunit beta (8); Protein modification > phosphorylation > CAMK protein kinase superfamily > SNF1-related SnRK1 kinase complex > regulatory subunit gamma (7); Protein modification > phosphorylation > CAMK protein kinase superfamily > SNF1-related SnRK1 kinase complex > regulatory subunit betagamma (4)

Protein modification > phosphorylation > CAMK protein kinase superfamily > SNF1-related SnRK1 kinase complex > catalytic subunit alpha (5):
- GWHGAZTO001911
- GWHGAZTO023486
- GWHGAZTO035857
- GWHGAZTO084786
- GWHGAZTO090077

Protein modification > phosphorylation > CAMK protein kinase superfamily > SNF1-related SnRK1 kinase complex > regulatory subunit beta (8):
- GWHGAZTO081290
- GWHGAZTO035501
- GWHGAZTO051000
- GWHGAZTO093132
- GWHGAZTO073930
- GWHGAZTO097448
- GWHGAZTO084411
- GWHGAZTO023740

Protein modification > phosphorylation > CAMK protein kinase superfamily > SNF1-related SnRK1 kinase complex > regulatory subunit gamma (7):
- GWHGAZTO003565
- GWHGAZTO003999
- GWHGAZTO006677
- GWHGAZTO029176
- GWHGAZTO055938
- GWHGAZTO056337
- GWHGAZTO078869

Protein modification > phosphorylation > CAMK protein kinase superfamily > SNF1-related SnRK1 kinase complex > regulatory subunit betagamma (4):
GWHGAZTO027679 GWHGAZTO029341 GWHGAZTO077531 GWHGAZTO079026
